Organism: Channa argus. Proteins placed by automatic annotation (unreviewed entries).

Member: 3-hydroxyacyl-[acyl-carrier-protein] dehydratase (EC 4.2.1.59); 3-oxoacyl-[acyl-carrier-protein] reductase (EC 1.1.1.100); beta-ketoacyl-[acyl-carrier-protein] synthase I (EC 2.3.1.41); [acyl-carrier-protein] S-malonyltransferase (EC 2.3.1.39); enoyl-[acyl-carrier-protein] reductase (NADPH, Re-specific) (EC 1.3.1.39); enoyl-[acyl-carrier-protein] reductase (EC 1.3.1.104); oleoyl-[acyl-carrier-protein] hydrolase (EC 3.1.2.14); [acyl-carrier-protein] S-acetyltransferase (EC 2.3.1.38). Genes: EXN66_Car007110 (A0A6G1PMC8)
  a (3R)-hydroxyacyl-[ACP] = a (2E)-enoyl-[ACP] + H2O [RHEA:13097]
  (3R)-hydroxydecanoyl-[ACP] = (2E)-decenoyl-[ACP] + H2O [RHEA:41860]
  a (3R)-hydroxyacyl-[ACP] + NADP(+) = a 3-oxoacyl-[ACP] + NADPH + H(+) [RHEA:17397]
  a fatty acyl-[ACP] + malonyl-[ACP] + H(+) = a 3-oxoacyl-[ACP] + holo-[ACP] + CO2 [RHEA:22836]
  holo-[ACP] + malonyl-CoA = malonyl-[ACP] + CoA [RHEA:41792]
  hexanoyl-[ACP] + malonyl-[ACP] + H(+) = 3-oxooctanoyl-[ACP] + holo-[ACP] + CO2 [RHEA:41836]
  decanoyl-[ACP] + malonyl-[ACP] + H(+) = 3-oxododecanoyl-[ACP] + holo-[ACP] + CO2 [RHEA:41868]
  dodecanoyl-[ACP] + malonyl-[ACP] + H(+) = 3-oxotetradecanoyl-[ACP] + holo-[ACP] + CO2 [RHEA:41884]
  tetradecanoyl-[ACP] + malonyl-[ACP] + H(+) = 3-oxohexadecanoyl-[ACP] + holo-[ACP] + CO2 [RHEA:41900]
  octanoyl-[ACP] + malonyl-[ACP] + H(+) = 3-oxodecanoyl-[ACP] + holo-[ACP] + CO2 [RHEA:41852]
  butanoyl-[ACP] + malonyl-[ACP] + H(+) = 3-oxohexanoyl-[ACP] + holo-[ACP] + CO2 [RHEA:41820]
  a 2,3-saturated acyl-[ACP] + NADP(+) = a (2E)-enoyl-[ACP] + NADPH + H(+) [RHEA:22564]
  (3R)-hydroxyhexadecanoyl-[ACP] = (2E)-hexadecenoyl-[ACP] + H2O [RHEA:41908]
  3-oxohexadecanoyl-[ACP] + NADPH + H(+) = (3R)-hydroxyhexadecanoyl-[ACP] + NADP(+) [RHEA:41904]
  (3R)-hydroxytetradecanoyl-[ACP] = (2E)-tetradecenoyl-[ACP] + H2O [RHEA:41892]
  (3R)-hydroxybutanoyl-[ACP] = (2E)-butenoyl-[ACP] + H2O [RHEA:41808]
  (3R)-hydroxydodecanoyl-[ACP] = (2E)-dodecenoyl-[ACP] + H2O [RHEA:41876]
  3-oxohexanoyl-[ACP] + NADPH + H(+) = (3R)-hydroxyhexanoyl-[ACP] + NADP(+) [RHEA:41824]
  hexadecanoyl-[ACP] + malonyl-[ACP] + H(+) = 3-oxooctadecanoyl-[ACP] + holo-[ACP] + CO2 [RHEA:41916]
  3-oxooctanoyl-[ACP] + NADPH + H(+) = (3R)-hydroxyoctanoyl-[ACP] + NADP(+) [RHEA:41840]
  (3R)-hydroxyoctanoyl-[ACP] = (2E)-octenoyl-[ACP] + H2O [RHEA:41844]
  (2E)-butenoyl-[ACP] + NADPH + H(+) = butanoyl-[ACP] + NADP(+) [RHEA:41812]
  (3R)-hydroxyhexanoyl-[ACP] = (2E)-hexenoyl-[ACP] + H2O [RHEA:41828]
  3-oxodecanoyl-[ACP] + NADPH + H(+) = (3R)-hydroxydecanoyl-[ACP] + NADP(+) [RHEA:41856]
  3-oxobutanoyl-[ACP] + NADPH + H(+) = (3R)-hydroxybutanoyl-[ACP] + NADP(+) [RHEA:41804]
  tetradecanoyl-[ACP] + H2O = tetradecanoate + holo-[ACP] + H(+) [RHEA:30123]
  hexadecanoyl-[ACP] + H2O = hexadecanoate + holo-[ACP] + H(+) [RHEA:41932]
  3-oxooctadecanoyl-[ACP] + NADPH + H(+) = (3R)-hydroxyoctadecanoyl-[ACP] + NADP(+) [RHEA:41920]
  acetyl-[ACP] + malonyl-[ACP] + H(+) = 3-oxobutanoyl-[ACP] + holo-[ACP] + CO2 [RHEA:41800]
  3-oxotetradecanoyl-[ACP] + NADPH + H(+) = (3R)-hydroxytetradecanoyl-[ACP] + NADP(+) [RHEA:41888]
  holo-[ACP] + acetyl-CoA = acetyl-[ACP] + CoA [RHEA:41788]
  (2E)-hexenoyl-[ACP] + NADPH + H(+) = hexanoyl-[ACP] + NADP(+) [RHEA:41832]
  (2E)-hexadecenoyl-[ACP] + NADPH + H(+) = hexadecanoyl-[ACP] + NADP(+) [RHEA:41912]
  3-oxododecanoyl-[ACP] + NADPH + H(+) = (3R)-hydroxydodecanoyl-[ACP] + NADP(+) [RHEA:41872]
  (2E)-octadecenoyl-[ACP] + NADPH + H(+) = octadecanoyl-[ACP] + NADP(+) [RHEA:41928]
  (2E)-tetradecenoyl-[ACP] + NADPH + H(+) = tetradecanoyl-[ACP] + NADP(+) [RHEA:41896]
  (2E)-octenoyl-[ACP] + NADPH + H(+) = octanoyl-[ACP] + NADP(+) [RHEA:41848]
  (3R)-hydroxyoctadecanoyl-[ACP] = (2E)-octadecenoyl-[ACP] + H2O [RHEA:41924]
  (2E)-decenoyl-[ACP] + NADPH + H(+) = decanoyl-[ACP] + NADP(+) [RHEA:41864]
  (2E)-dodecenoyl-[ACP] + NADPH + H(+) = dodecanoyl-[ACP] + NADP(+) [RHEA:41880]
Member: very-long-chain 3-oxoacyl-CoA synthase (EC 2.3.1.199). Genes: ELOVL1 (EXN66_Car006676, A0A6G1PL69), ELOVL4 (EXN66_Car007333, A0A6G1PNU2), ELOVL7 (EXN66_Car011362, A0A6G1Q0E2), ELOVL1 (EXN66_Car015039, A0A6G1Q9Z0), ELOVL4 (EXN66_Car018428, A0A6G1QJ66)
  a very-long-chain acyl-CoA + malonyl-CoA + H(+) = a very-long-chain 3-oxoacyl-CoA + CO2 + CoA [RHEA:32727]
Member: very-long-chain 3-oxoacyl-CoA synthase (EC 2.3.1.199). Genes: ELOVL6 (EXN66_Car009834, A0A6G1PW02)
  a very-long-chain acyl-CoA + malonyl-CoA + H(+) = a very-long-chain 3-oxoacyl-CoA + CO2 + CoA [RHEA:32727]
  hexadecanoyl-CoA + malonyl-CoA + H(+) = 3-oxooctadecanoyl-CoA + CO2 + CoA [RHEA:35315]
  (9Z)-octadecenoyl-CoA + malonyl-CoA + H(+) = 3-oxo-(11Z)-eicosenoyl-CoA + CO2 + CoA [RHEA:36511]
  (9Z,12Z,15Z)-octadecatrienoyl-CoA + malonyl-CoA + H(+) = (11Z,14Z,17Z)-3-oxoeicosatrienoyl-CoA + CO2 + CoA [RHEA:36523]
  (9Z,12Z)-octadecadienoyl-CoA + malonyl-CoA + H(+) = (11Z,14Z)-3-oxoicosa-11,14-dienoyl-CoA + CO2 + CoA [RHEA:36503]
  (9Z)-hexadecenoyl-CoA + malonyl-CoA + H(+) = 3-oxo-(11Z)-octadecenoyl-CoA + CO2 + CoA [RHEA:39675]
  dodecanoyl-CoA + malonyl-CoA + H(+) = 3-oxotetradecanoyl-CoA + CO2 + CoA [RHEA:60140]
  tetradecanoyl-CoA + malonyl-CoA + H(+) = 3-oxohexadecanoyl-CoA + CO2 + CoA [RHEA:39167]
Member: [acyl-carrier-protein] S-malonyltransferase (EC 2.3.1.39). Genes: EXN66_Car019449 (A0A6G1QM67), EXN66_Car019450 (A0A6G1QMG0), EXN66_Car020877 (A0A6G1QSY0)
  holo-[ACP] + malonyl-CoA = malonyl-[ACP] + CoA [RHEA:41792]
Member: very-long-chain (3R)-3-hydroxyacyl-CoA dehydratase (EC 4.2.1.134). Genes: EXN66_Car002424 (A0A6G1P946), EXN66_Car010250 (A0A6G1PWQ8), EXN66_Car019380 (A0A6G1QM93)
  a very-long-chain (3R)-3-hydroxyacyl-CoA = a very-long-chain (2E)-enoyl-CoA + H2O [RHEA:45812]
  (3R)-hydroxyhexadecanoyl-CoA = (2E)-hexadecenoyl-CoA + H2O [RHEA:39159]

Pathway: fatty acid biosynthesis (lipid metabolism) in Channa argus.
